AGORA2 Burkholderia cenocepacia MC0 3: Tryptophan metabolism
Organism: Burkholderia cenocepacia MC0 3
22 reactions and 63 genes.

reaction | equation | compartment | EC | gene rule | PMID
5-Hydroxy-L-Tryptophan Decarboxy-Lyase | 5-hydroxy-L-tryptophan + H+ → CO2 + Serotonin | cytosol | 4.1.1.28 | WP_012329001.1 or BCENMC03_RS12335 | -
5-Hydroxyindoleacetaldehyde:Oxygen Oxidoreductase | (5-hydroxyindol-3-yl)acetaldehyde + H2O + O2 → 5-Hydroxyindoleacetate + Hydrogen peroxide + H+ | cytosol | 1.2.3.1 | WP_011549038.1 or WP_012339953.1 or WP_012339699.1 | -
5-Hydroxykynurenamine Decarboxy-Lyase | 5-hydroxykynurenine + H+ → 5-Hydroxykynurenamine + CO2 | cytosol | 4.1.1.28 | WP_012329001.1 or BCENMC03_RS12335 | -
Acetyl Coenzyme A C-Acetyltransferase | 2 Acetyl-CoA ⇌ Acetoacetyl-CoA + CoA | cytosol | 2.3.1.9 | (BCENMC03_RS13915 or BCENMC03_RS09700 or BCENMC03_RS34160 or BCENMC03_RS14100 or WP_012337296.1 or BCENMC03_RS33865 or WP_012337245.1 or BCENMC03_RS09135 or BCENMC03_RS33570) or (WP_011546836.1 or BCENMC03_RS34495 or BCENMC03_RS19600 or BLS50_RS10985 or BCENMC03_RS24605 or WP_012329224.1 or BCENMC03_RS13915 or WP_012328687.1 or pcaF or WP_011549703.1 or BCENMC03_RS33570 or BCENMC03_RS33865 or BCENMC03_RS09135 or WP_012337192.1 or BCENMC03_RS14100 or WP_012337363.1 or BCENMC03_RS34160) | -
anthranilate synthase | chorismate + L-glutamine → anthranilate + L-glutamate + H+ + Pyruvate | cytosol | 4.1.3.27 | 406425.4.514_1.peg | -
anthranilate phosphoribosyltransferase | anthranilate + 5-Phospho-alpha-D-ribose 1-diphosphate → Diphosphate + N-(5-Phospho-D-ribosyl)anthranilate | cytosol | 2.4.2.18 | 406425.4.512_5.peg | -
phosphoribosylanthranilate isomerase | N-(5-Phospho-D-ribosyl)anthranilate ⇌ 1-(2-Carboxyphenylamino)-1-deoxy-D-ribulose 5-phosphate | cytosol | 5.3.1.24 | 406425.4.4849_6.peg | -
indole-3-glycerol-phosphate synthase | 1-(2-Carboxyphenylamino)-1-deoxy-D-ribulose 5-phosphate + H+ → C-(3-Indolyl)-glycerol 3-phosphate + CO2 + H2O | cytosol | 4.1.1.48 | 406425.4.511_9.peg | -
tryptophan synthase (indoleglycerol phosphate) | C-(3-Indolyl)-glycerol 3-phosphate + L-serine → Glyceraldehyde 3-phosphate + H2O + L-tryptophan | cytosol | 4.2.1.20 | 406425.4.4846_10.peg or 406425.4.4848_11.peg | -
(1S,2R)-1-C-(indol-3-yl)glycerol 3-phosphate | C-(3-Indolyl)-glycerol 3-phosphate ⇌ Glyceraldehyde 3-phosphate + Indole | cytosol | 4.2.1.20 | (BCENMC03_RS18060 and BCENMC03_RS18050) or BCENMC03_RS01860 | -
tryptophan synthase (indole) | Indole + L-serine → H2O + L-tryptophan | cytosol | 4.2.1.122, 4.2.1.20 | (BCENMC03_RS18060 and BCENMC03_RS18050) or BCENMC03_RS01860 | -
L-Tryptophan Decarboxy-Lyase | H+ + L-tryptophan → CO2 + Tryptamine | cytosol | 4.1.1.28 | BCENMC03_RS21040 or (BCENMC03_RS12335 or WP_012329001.1) | -
Tryptophan 2-monooxygenase | O2 + L-tryptophan → CO2 + H2O + Indole-3-acetamide | cytosol | 1.13.12.3 | WP_012338930.1 or BCENMC03_RS21695 | -
L-Tryptophan:Oxygen 2, 3-Oxidoreductase (Decyclizing) | O2 + L-tryptophan → N-formyl-L-kynurenine | cytosol | 1.13.11.11, 1.13.11.52 | (BCENMC03_RS13205 or kynA) or (kynA or BCENMC03_RS13205) | -
N-Formyl-L-Kynurenine Amidohydrolase | N-formyl-L-kynurenine + H2O → L-kynurenine + Formate + H+ | cytosol | 3.5.1.9 | (BCENMC03_RS09600 or BCENMC03_RS13195) or WP_012329112.1 | -
anthranilate synthase 2 | chorismate + Ammonium → anthranilate + H2O + H+ + Pyruvate | cytosol | 4.1.3.27 | (BCENMC03_RS02575 and BCENMC03_RS02580) or (BCENMC03_RS23880 or prpB) | -
5-(2-Formylethyl)-4,6-dihydroxypicolinate: NADP+ Oxidoreductase | 5-(beta-Formylethyl)-4,6-dihydroxypicolinate + H2O + NADP+ ⇌ 5-(beta-Carboxyethyl)-4,6-dihydroxypicolinate + 2 H+ + NADPH | cytosol | - | asd or BCENMC03_RS18085 | -
5-(2-Formylethyl)-4,6-dihydroxypicolinate: NAD+ Oxidoreductase | 5-(beta-Formylethyl)-4,6-dihydroxypicolinate + H2O + NAD+ ⇌ 5-(beta-Carboxyethyl)-4,6-dihydroxypicolinate + 2 H+ + NADH | cytosol | - | asd or BCENMC03_RS18085 | -
3-Hydroxy-L-glutamate 1-carboxy-lyase | 3-Hydroxy-L-glutamate + H+ ⇌ 4-Amino-3-hydroxybutanoate + CO2 | cytosol | - | BCENMC03_RS28605 | -
5-Hydroxykynurenine:2-oxoglutarate aminotransferase | 2-Oxocarboxylate + 5-hydroxykynurenine ⇌ 4-(2-Amino-5-hydroxyphenyl)-2,4-dioxobutanoate + Amino acid + H+ | cytosol | - | BLS50_RS12130 | -
3-Hydroxy-L-Kynurenine Hydrolase | H2O + 3-hydroxy-L-kynurenine → 3-hydroxyanthranilate + L-alanine | cytosol | 3.7.1.3 | BCENMC03_RS13200 or WP_011546067.1 | -
Catalase | 2 3-hydroxyanthranilate + 4 O2 → Cinnavalininate + 2 Hydrogen peroxide + 4 H+ + 2 superoxide | cytosol | 1.11.1.6 | BCENMC03_RS18360 or WP_006479961.1 or BCENMC03_RS33675 or WP_011548133.1 or BCENMC03_RS30380 or BCENMC03_RS21370 or BCENMC03_RS25500 or BCENMC03_RS03550 or WP_012337211.1 or WP_012327553.1 or BCENMC03_RS00180 | -

Genes: WP_012329001.1, BCENMC03_RS12335, WP_011549038.1, WP_012339953.1, WP_012339699.1, BCENMC03_RS13915, BCENMC03_RS09700, BCENMC03_RS34160, BCENMC03_RS14100, WP_012337296.1, BCENMC03_RS33865, WP_012337245.1, BCENMC03_RS09135, BCENMC03_RS33570, WP_011546836.1, BCENMC03_RS34495, BCENMC03_RS19600, BLS50_RS10985, BCENMC03_RS24605, WP_012329224.1, WP_012328687.1, pcaF, WP_011549703.1, WP_012337192.1, WP_012337363.1, 406425.4.512_5.peg, 406425.4.514_1.peg, BCENMC03_RS02575, BCENMC03_RS02580, BCENMC03_RS23880, prpB, asd, BCENMC03_RS18085, BCENMC03_RS09600, BCENMC03_RS13195, WP_012329112.1, BCENMC03_RS28605, BLS50_RS12130, BCENMC03_RS13200, WP_011546067.1, BCENMC03_RS18360, WP_006479961.1, BCENMC03_RS33675, WP_011548133.1, BCENMC03_RS30380, BCENMC03_RS21370, BCENMC03_RS25500, BCENMC03_RS03550, WP_012337211.1, WP_012327553.1, BCENMC03_RS00180, 406425.4.511_9.peg, BCENMC03_RS21040, WP_012338930.1, BCENMC03_RS21695, 406425.4.4849_6.peg, BCENMC03_RS13205, kynA, 406425.4.4846_10.peg, 406425.4.4848_11.peg, BCENMC03_RS18060, BCENMC03_RS18050, BCENMC03_RS01860